Organism: Microbulbifer agarilyticus. Proteins placed by automatic annotation (unreviewed entries).

Member: UDP-N-acetylglucosamine diphosphorylase (EC 2.7.7.23); glucosamine-1-phosphate N-acetyltransferase (EC 2.3.1.157). Genes: glmU (Mag101_17645, A0A1Q2M995)
  N-acetyl-alpha-D-glucosamine 1-phosphate + UTP + H(+) = UDP-N-acetyl-alpha-D-glucosamine + diphosphate [RHEA:13509]
  alpha-D-glucosamine 1-phosphate + acetyl-CoA = N-acetyl-alpha-D-glucosamine 1-phosphate + CoA + H(+) [RHEA:13725]
Member: UDP-3-O-(3-hydroxymyristoyl)glucosamine N-acyltransferase (EC 2.3.1.191). Genes: lpxD (Mag101_10795, A0A1Q2M6A7)
  a UDP-3-O-[(3R)-3-hydroxyacyl]-alpha-D-glucosamine + a (3R)-hydroxyacyl-[ACP] = a UDP-2-N,3-O-bis[(3R)-3-hydroxyacyl]-alpha-D-glucosamine + holo-[ACP] + H(+) [RHEA:53836]
Member: lipid-A-disaccharide synthase (EC 2.4.1.182). Genes: lpxB (Mag101_10780, A0A1Q2M5P6)
  a lipid X + a UDP-2-N,3-O-bis[(3R)-3-hydroxyacyl]-alpha-D-glucosamine = a lipid A disaccharide + UDP + H(+) [RHEA:67828]

Pathway: LPS lipid A biosynthesis (bacterial outer membrane biogenesis) in Microbulbifer agarilyticus.
